tetrahydrofolate biosynthesis II

Organism: Zea mays CML228
Source: MaizeGDB_E2P2_CML228 E2P2 pathway table (computationally predicted pathway/genome database)

Identifier: PWY-3742
Pathway class: Folate Biosynthesis
Evidence in the reference record: computational

Summary (from the reference record of this pathway):
General information: Tetrahydrofolate (vitamin B9) and its derivatives, commonly termed folates, are vital cofactors for enzymes mediating one-carbon-transfer reactions [PMID 9190084] [PMID 10785666]. Folates are involved in a wide range of key metabolic functions including the biosynthesis of methionine, purines, thymidylate and panthotenate. In plants folates are also involved in photorespiration, amino acid metabolism and chloroplastic protein biosynthesis [PMID 11960743] [PMID 12644692]. The fluxes through C1 pathways mediated by folates are especially high for methylated compounds such as the secondary metabolites lignin, alkaloids and betaines and for primary metabolites such as choline, pectine and chlorophyll [PMID 11337394]. Although the biosynthetic steps in microbial folate biosynthesis essentially mirror the plant variant several differences are noteworthy. In contrast to the bacteria pathway (superpathway of tetrahydrofolate biosynthesis and salvage) which predominantly takes place in the cytosol, the plant variant of tetrahydrofolate biosynthesis is split between three subcellular compartments [PMID 11960743]. Several plant enzymes involved in the tetrahydrofolate biosynthesis differ from their microbial counterparts with regard to functionality, regulation and composition [PMID 9190084] [PMID 14745019] [PMID 15500462]. Plants prefer the polyglutamylated forms of folates (compare folate polyglutamylation, folate polyglutamylation II) since the turnover rate of those compounds is markedly increased [PMID 9190084] and meets the high demands for folates as observed in plants [PMID 11960743]. In addition the conjugated forms of folate facilitate the retention of the vitamin within the cell and its subcellular compartments [PMID 1916088]. Bacteria, fungi, and plants synthesize folates de novo, but humans are unable to synthesize folate and need a dietary supply. Lack of folate is the most serious vitamin deficiency decease for humans and results in reduced DNA synthesis and cell division rate. Folates are, to a varying degree, all unstable, due to the oxidative cleavage into pteridine and pPABA glutamate moieties which is additionally promoted by light. The high demand for folate in fundamental metabolic processes and their chemical susceptibility to oxygen and light may be part of the difficulties to prevent folate deficiency even in highly developed countries and has aroused intensive research to genetically engineer the folate biosynthetic pathway. Special information: Folates are tripartite molecules and are made up of pterin, p-aminobenzoate (pABA) and glutamate moieties. In plants the pterin moiety is formed from GTP in the cytosol, which couples to pABA (synthesized in plastids) in mitochondria followed by subsequent glutamylation and reduction steps which may take place in cytosol, mitochondria and plastids [PMID 11960743] [PMID 11752472]. The one-carbon units are either attached to the N-5 of the pterin moiety, to the N-10 of the pAPA moiety or are brigded in between those two (e.g. 5,10-methenyl or methylene-THF). Increased efforts in research to unravel the plant folate biosynthesis have recently resulted in the cloning of the missing plant enzymes - aminodeoxychorismate synthase (ADCS) [PMID 14745019], aminodeoxychorismate lyase (ADC lyase) [PMID 15500462] and dihydroneopterin aldolase (DHN aldolase) [PMID 15107504] [PMID 15165863]completing the enzymatic steps in folate biosynthesis. In the pABA branch a reaction unique to plants has been identified, which reversibly converts pABA to its glucose ester by a cytosolic glucosyltransferase. It has been shown that most of the pAPA in plants exists as glucose ester. Although the physiological function of this reaction remains to be elucidated the glucose ester was proposed to be involved in storage and transportation processes of pAPA [PMID 12668665]. The complete set of folate enzymes is only present in mitochondria. However, the recent discovery that folylpolyglutamate synthases are present in cytosol, mitochondria and plastids with each of them encoded by a different gene in Arabidopsis thaliana [PMID 11752472] points to the fact that at least parts of the pathway can be carried out independently in those compartments. Interestingly, the enzyme hydrolyzing the polyglutamylated folates (γ-glutamyl hydrolase) has been found to be an extracellular enzyme in plants [PMID 8912628]. Consequently, the transport and exact conversion of folates and their derivatives within the different cell compartments and their regulation pattern remains to be clarified before successfully attempting the endeavor to genetically engineer this pathway.

Steps:
1. GTP + H2O => H+ + formate + 7,8-dihydroneopterin 3'-triphosphate (EC 3.5.4.16; GTP-CYCLOHYDRO-I-RXN)
   enzyme: GTP cyclohydrolase I, encoded by Zm00022ab067750, Zm00022ab439520
2. 7,8-dihydroneopterin 3'-triphosphate + H2O => H+ + 7,8-dihydroneopterin 3'-phosphate + diphosphate (EC 3.6.1.67; H2NEOPTERINP3PYROPHOSPHOHYDRO-RXN)
   no enzyme is linked to this step in the database
3. 7,8-dihydroneopterin 3'-phosphate + H2O => D-erythro-7,8-dihydroneopterin + phosphate (EC 3.6.1; DIHYDRONEOPTERIN-MONO-P-DEPHOS-RXN)
   no enzyme is linked to this step in the database
4. D-erythro-7,8-dihydroneopterin => glycolaldehyde + 6-(hydroxymethyl)-7,8-dihydropterin (EC 4.1.2.25; H2NEOPTERINALDOL-RXN)
   enzyme: dihydroneopterin aldolase, encoded by Zm00022ab039980, Zm00022ab040090
5. 6-(hydroxymethyl)-7,8-dihydropterin + ATP => H+ + (7,8-dihydropterin-6-yl)methyl diphosphate + AMP (EC 2.7.6.3; H2PTERIDINEPYROPHOSPHOKIN-RXN)
   enzyme: 2-amino-4-hydroxy-6-hydroxymethyldihydropteridine diphosphokinase, encoded by Zm00022ab326000
6. chorismate + L-glutamine => 4-amino-4-deoxychorismate + L-glutamate (EC 2.6.1.85; PABASYN-RXN)
   enzyme: aminodeoxychorismate synthase, encoded by Zm00022ab278030
7. 4-amino-4-deoxychorismate => H+ + 4-aminobenzoate + pyruvate (EC 4.1.3.38; ADCLY-RXN)
   enzyme: aminodeoxychorismate lyase, encoded by Zm00022ab120260, Zm00022ab197510, Zm00022ab240610
8. (7,8-dihydropterin-6-yl)methyl diphosphate + 4-aminobenzoate => 7,8-dihydropteroate + diphosphate (EC 2.5.1.15; H2PTEROATESYNTH-RXN)
   enzyme: dihydropteroate synthase, encoded by Zm00022ab326000
   follows step 5
9. L-glutamate + 7,8-dihydropteroate + ATP => H+ + 7,8-dihydrofolate monoglutamate + phosphate + ADP (EC 6.3.2.12; DIHYDROFOLATESYNTH-RXN)
   enzyme: dihydrofolate synthase, encoded by Zm00022ab138580, Zm00022ab416230
10. a 7,8-dihydrofolate + NADPH + H+ => a tetrahydrofolate + NADP+ (EC 1.5.1.3; DIHYDROFOLATEREDUCT-RXN)
   enzyme: dihydrofolate reductase, encoded by Zm00022ab028080, Zm00022ab081750, Zm00022ab113120, Zm00022ab114300, Zm00022ab171320, Zm00022ab337070, Zm00022ab445540
11. a tetrahydrofolate + L-glutamate + ATP => a tetrahydrofolate + ADP + phosphate (EC 6.3.2.17; FOLYLPOLYGLUTAMATESYNTH-RXN)
   enzyme: tetrahydrofolate synthase, encoded by Zm00022ab044770, Zm00022ab304510, Zm00022ab409690
12. 5,6,7,8-tetrahydrofolate + L-glutamate + ATP => 2 H+ + THF-L-glutamate + ADP + phosphate (EC 6.3.2.17; RXN-6102)
   enzyme: tetrahydrofolate synthase, encoded by Zm00022ab044770, Zm00022ab304510, Zm00022ab409690
   follows step 10
13. UDP-α-D-glucose + 4-aminobenzoate => p-aminobenzoate-β-D-glucopyranosyl ester + UDP (RXN-6142)
   no enzyme is linked to this step in the database
   follows step 7
14. a 5,10-methenyltetrahydrofolate + H2O <=> an N10-formyltetrahydrofolate + H+ (EC 3.5.4.9; METHENYLTHFCYCLOHYDRO-RXN)
   enzyme: methenyltetrahydrofolate cyclohydrolase, encoded by Zm00022ab099000, Zm00022ab210900, Zm00022ab360430
15. an N10-formyltetrahydrofolate + ADP + phosphate <=> a tetrahydrofolate + ATP + formate (EC 6.3.4.3; FORMATETHFLIG-RXN)
   enzyme: formate--tetrahydrofolate ligase, encoded by Zm00022ab320470

Genes (25): Zm00022ab067750, Zm00022ab439520, Zm00022ab039980, Zm00022ab040090, Zm00022ab326000, Zm00022ab278030, Zm00022ab120260, Zm00022ab197510, Zm00022ab240610, Zm00022ab138580, Zm00022ab416230, Zm00022ab028080, Zm00022ab081750, Zm00022ab113120, Zm00022ab114300, Zm00022ab171320, Zm00022ab337070, Zm00022ab445540, Zm00022ab044770, Zm00022ab304510, Zm00022ab409690, Zm00022ab099000, Zm00022ab210900, Zm00022ab360430, Zm00022ab320470
